Protein glycosylation in Glaciihabitans tibetensis

Class: Protein modification. Proteins placed by automatic annotation (unreviewed entries).

Other members. Genes: B0I08_107181 (A0A2T0VAQ7)
